Alanine, aspartate and glutamate metabolism - Psychrobacillus psychrodurans
KEGG pathway ppsn00250
Organism: Psychrobacillus psychrodurans (Prokaryotes > Bacteria > Bacilli > Psychrobacillus)
Projected from a reference pathway through KEGG orthologs, so not all of it need apply to this organism.
Class: Metabolism > Amino acid metabolism

Reactions:
- L-Glutamate <=> Ammonia + 2-Oxoglutarate. L-Glutamate + NAD+ + H2O <=> 2-Oxoglutarate + Ammonia + NADH + H+ (R00243, EC 1.4.1.2). Catalysed by glutamate dehydrogenase: ACQCPR_13040.
- L-Glutamate <=> Ammonia + 2-Oxoglutarate. L-Glutamate + NADP+ + H2O <=> 2-Oxoglutarate + Ammonia + NADPH + H+ (R00248, EC 1.4.1.13, 1.4.1.4). Catalysed by glutamate dehydrogenase (NADP+): gdhA (ACQCPR_04475); glutamate synthase (NADPH) large chain: gltB (ACQCPR_08145); glutamate synthase (NADPH) small chain: gltD (ACQCPR_08150).
- L-Glutamine + 2-Oxoglutarate => L-Glutamate. 2 L-Glutamate + NADP+ <=> L-Glutamine + 2-Oxoglutarate + NADPH + H+ (R00114, EC 1.4.1.13). Catalysed by glutamate synthase (NADPH) large chain: gltB; glutamate synthase (NADPH) small chain: gltD.
- L-Glutamate => L-Glutamine. ATP + L-Glutamate + Ammonia <=> ADP + Orthophosphate + L-Glutamine (R00253, EC 6.3.1.2). Catalysed by glutamine synthetase: glnA (ACQCPR_07390).
- L-Glutamine => Ammonia + L-Glutamate. L-Glutamine + H2O <=> L-Glutamate + Ammonia (R00256, EC 3.5.1.2, 6.3.5.5). Catalysed by glutaminase: ACQCPR_07040; carbamoyl-phosphate synthase large subunit: carB (ACQCPR_06145); carbamoyl-phosphate synthase small subunit: carA (ACQCPR_06140); phosphoribosylformylglycinamidine synthase subunit PurQ / glutaminase: purQ (ACQCPR_16190).
- L-Glutamine => Carbamoyl phosphate. 2 ATP + L-Glutamine + HCO3- + H2O <=> 2 ADP + Orthophosphate + L-Glutamate + Carbamoyl phosphate (R00575, EC 6.3.5.5). Catalysed by carbamoyl-phosphate synthase large subunit: carB; carbamoyl-phosphate synthase small subunit: carA.
- 2-Oxoglutaramate => 2-Oxoglutarate. 2-Oxoglutaramate + H2O <=> 2-Oxoglutarate + Ammonia (R00269, EC 3.5.1.3). Catalysed by omega-amidase: ACQCPR_08340.
- L-Glutamine => D-Glucosamine 6-phosphate. L-Glutamine + D-Fructose 6-phosphate <=> L-Glutamate + D-Glucosamine 6-phosphate (R00768, EC 2.6.1.16). Catalysed by glutamine---fructose-6-phosphate transaminase (isomerizing): glmS (ACQCPR_18780).
- L-Glutamine => 5-Phosphoribosylamine. 5-Phosphoribosylamine + Diphosphate + L-Glutamate <=> L-Glutamine + 5-Phospho-alpha-D-ribose 1-diphosphate + H2O (R01072, EC 2.4.2.14). Catalysed by amidophosphoribosyltransferase: purF (ACQCPR_16180).
- (S)-1-Pyrroline-5-carboxylate <=> L-Glutamate. (S)-1-Pyrroline-5-carboxylate + NAD+ + 2 H2O <=> L-Glutamate + NADH + H+ (R00707, EC 1.2.1.88). Catalysed by 1-pyrroline-5-carboxylate dehydrogenase: pruA (ACQCPR_13050).
- (S)-1-Pyrroline-5-carboxylate <=> L-Glutamate. (S)-1-Pyrroline-5-carboxylate + NADP+ + 2 H2O <=> L-Glutamate + NADPH + H+ (R00708, EC 1.2.1.88). Catalysed by 1-pyrroline-5-carboxylate dehydrogenase: pruA.
- Pyruvate => L-Alanine. L-Alanine + NAD+ + H2O <=> Pyruvate + Ammonia + NADH + H+ (R00396, EC 1.4.1.1). Catalysed by alanine dehydrogenase: ald (ACQCPR_12335).
- 2-Oxosuccinamate => Oxaloacetate. 2-Oxosuccinamate + H2O <=> Oxaloacetate + Ammonia (R00348, EC 3.5.1.3). Catalysed by omega-amidase: ACQCPR_08340.
- L-Aspartate => Oxaloacetate. L-Aspartate + H2O + Oxygen <=> Oxaloacetate + Ammonia + Hydrogen peroxide (R00357, EC 1.4.3.2). Catalysed by L-amino-acid oxidase: ACQCPR_18775.
- L-Asparagine => L-Aspartate. L-Asparagine + H2O <=> L-Aspartate + Ammonia (R00485, EC 3.5.1.1). Catalysed by L-asparaginase: ACQCPR_07685.
- L-Aspartate <=> L-Asparagine. ATP + L-Aspartate + L-Glutamine + H2O <=> AMP + Diphosphate + L-Asparagine + L-Glutamate (R00578, EC 6.3.5.4). Catalysed by asparagine synthase (glutamine-hydrolysing): ACQCPR_04645, asnB (ACQCPR_18150).
- L-Aspartate => N6-(1,2-Dicarboxyethyl)-AMP. GTP + IMP + L-Aspartate <=> GDP + Orthophosphate + N6-(1,2-Dicarboxyethyl)-AMP (R01135, EC 6.3.4.4). Catalysed by adenylosuccinate synthase: ACQCPR_19850.
- N6-(1,2-Dicarboxyethyl)-AMP => Fumarate. N6-(1,2-Dicarboxyethyl)-AMP <=> Fumarate + AMP (R01083, EC 4.3.2.2). Catalysed by adenylosuccinate lyase: purB (ACQCPR_16205).
- L-Aspartate => N-Carbamoyl-L-aspartate. Carbamoyl phosphate + L-Aspartate <=> Orthophosphate + N-Carbamoyl-L-aspartate (R01397, EC 2.1.3.2). Catalysed by aspartate carbamoyltransferase catalytic subunit: ACQCPR_06130.
- L-Aspartate => N-(L-Arginino)succinate. ATP + L-Citrulline + L-Aspartate <=> AMP + Diphosphate + N-(L-Arginino)succinate (R01954, EC 6.3.4.5). Catalysed by argininosuccinate synthase: ACQCPR_09770.
- N-(L-Arginino)succinate => Fumarate. N-(L-Arginino)succinate <=> Fumarate + L-Arginine (R01086, EC 4.3.2.1). Catalysed by argininosuccinate lyase: argH (ACQCPR_09765).
